Organism: Phytopseudomonas daroniae. Proteins placed by automatic annotation (unreviewed entries).

Sub-pathway: acetyl-CoA from acetate
Step 1 of 2: acetate kinase (EC 2.7.2.1). Genes: ackA (DNK06_15045, A0A4Q9QJR8)
  acetate + ATP = acetyl phosphate + ADP [RHEA:11352]
Step 2 of 2: phosphate acetyltransferase (EC 2.3.1.8). Genes: DNK06_15050 (A0A4Q9QKN1)
  acetyl-CoA + phosphate = acetyl phosphate + CoA [RHEA:19521]

Pathway: acetyl-CoA biosynthesis (metabolic intermediate biosynthesis) in Phytopseudomonas daroniae.
